# Sulfur metabolism - Paramisgurnus dabryanus (large-scale loach)
KEGG pathway pdab00920
Organism: Paramisgurnus dabryanus (large-scale loach) (Eukaryotes > Animals > Fishes > Cypriniformes)
The steps and any description are KEGG's general ones. This genome's genes are matched to them by orthology.
Class: Metabolism > Energy metabolism

Reactions
* Sulfate <=> Adenylyl sulfate. ATP + Sulfate <=> Diphosphate + Adenylyl sulfate (R00529, EC 2.7.7.4). Catalysed by 3'-phosphoadenosine 5'-phosphosulfate synthase: papss2b (135720437), 135727231, papss2a (135737410), papss1 (135785797).
* Adenylyl sulfate => 3'-Phosphoadenylyl sulfate. ATP + Adenylyl sulfate <=> ADP + 3'-Phosphoadenylyl sulfate (R00509, EC 2.7.1.25). Catalysed by 3'-phosphoadenosine 5'-phosphosulfate synthase: papss2b, 135727231, papss2a, papss1.
* 3'-Phosphoadenylyl sulfate => Adenylyl sulfate. 3'-Phosphoadenylyl sulfate + H2O <=> Adenylyl sulfate + Orthophosphate (R00508, EC 3.1.3.7). Catalysed by 3'(2'), 5'-bisphosphate nucleotidase: bpnt1 (135745441); Golgi-resident PAP phosphatase: bpnt2 (135766355).
* Sulfite => Sulfate. Sulfite + Oxygen + H2O <=> Sulfate + Hydrogen peroxide (R00533, EC 1.8.3.1). Catalysed by sulfite oxidase: suox (135719292).
* Hydrogen sulfide => S-Sulfanylglutathione. Hydrogen sulfide + Glutathione + Quinone <=> S-Sulfanylglutathione + Hydroquinone (R11929, EC 1.8.5.8). Catalysed by eukaryotic sulfide quinone oxidoreductase: sqor (135781560).
* S-Sulfanylglutathione => Sulfite. S-Sulfanylglutathione + Oxygen + H2O <=> Glutathione + Sulfite (R08678, EC 1.13.11.18). Catalysed by sulfur dioxygenase: ethe1 (135752164).
* Methanethiol => Hydrogen sulfide. Methanethiol + Oxygen + H2O <=> Hydrogen sulfide + Formaldehyde + Hydrogen peroxide (R01851, EC 1.8.3.4). Catalysed by methanethiol oxidase: selenbp1 (135788976).
* Thiosulfate => Sulfite. Thiosulfate + Cyanide ion <=> Sulfite + Thiocyanate (R01931, EC 2.8.1.1). Catalysed by thiosulfate/3-mercaptopyruvate sulfurtransferase: mpst (135768602).
